# RNA biosynthesis > RNA polymerase II-dependent transcription > transcription co-activation > MEDIATOR complex > head module > component MED20

Organism: Setaria italica
Source: MapMan bin assignment (PLAZA 5.0)

Genes assigned to this bin (1):
- Seita.2G221600

Identifier: 15.3.4.4.1.7
Parent bin: RNA biosynthesis > RNA polymerase II-dependent transcription > transcription co-activation > MEDIATOR complex > head module
